glysoja_026217 targets
Glycine soja, PlantRegMap

Method: promoter motif matches that lie in conserved elements or pass the FunTFBS conservation filter

Targets with a functional binding site (FunTFBS) (6):
glysoja_003650, glysoja_005451, glysoja_010597, glysoja_018364, glysoja_022929, glysoja_040160

Targets with a motif in a conserved element (102):
glysoja_000447, glysoja_001955, glysoja_002416, glysoja_003981, glysoja_003984, glysoja_004002, glysoja_005304, glysoja_005543, glysoja_005772, glysoja_006060, glysoja_006523, glysoja_006534, glysoja_006993, glysoja_007998, glysoja_008000, glysoja_008027, glysoja_008415, glysoja_008494, glysoja_010441, glysoja_010577, glysoja_011542, glysoja_011829, glysoja_011921, glysoja_012221, glysoja_012994,
glysoja_013358, glysoja_013564, glysoja_013806, glysoja_013984, glysoja_014059, glysoja_016055, glysoja_016253, glysoja_016859, glysoja_017151, glysoja_018749, glysoja_018913, glysoja_019011, glysoja_019303, glysoja_019360, glysoja_019942, glysoja_020079, glysoja_020416, glysoja_020525, glysoja_021185, glysoja_021390, glysoja_022386, glysoja_022585, glysoja_022830, glysoja_022844, glysoja_022891,
glysoja_022997, glysoja_023045, glysoja_023201, glysoja_023224, glysoja_023586, glysoja_024420, glysoja_024421, glysoja_024884, glysoja_025303, glysoja_025505, glysoja_025900, glysoja_027939, glysoja_028104, glysoja_028161, glysoja_028475, glysoja_028566, glysoja_029207, glysoja_029432, glysoja_030074, glysoja_030102, glysoja_030712, glysoja_031345, glysoja_031570, glysoja_031831, glysoja_032640,
glysoja_034444, glysoja_035197, glysoja_035401, glysoja_036132, glysoja_036544, glysoja_037131, glysoja_037477, glysoja_038379, glysoja_038961, glysoja_039414, glysoja_039876, glysoja_041528, glysoja_042370, glysoja_042371, glysoja_042454, glysoja_042854, glysoja_043303, glysoja_043483, glysoja_044707, glysoja_044833, glysoja_044861, glysoja_045263, glysoja_047187, glysoja_048243, glysoja_048533,
glysoja_049889, glysoja_050059
